Glycerophospholipid metabolism in Acidovorax caeni R 24608 (part 2 of 2)
Subsystem of AGORA2 Acidovorax caeni R 24608, a genome-scale metabolic model of Acidovorax caeni R 24608, version 2.01. It holds 177 reactions and 21 genes.

93. anteisoheptadecanoyl-phosphatidylserine decarboxylase, EC 4.1.1.65
   proton + Phosphatidylserine (14-methyl-hexadecanoyl, anteiso-C17) → Carbon dioxide + Phosphatidylethanolamine (14-methyl-hexadecanoyl, anteiso-C17)  (cytosol)
   Genes: BN2503_RS05400
   MetaNetX MNXR28690

94. isotetradecanoyl-glycerol-3-phosphate O-acyltransferase, EC 2.3.1.15
   Glycerol 3-phosphate + proton + fa1coa,Iso-C14:0 CoA Isotetradecanoyl-CoA → 1-isotetradecanoyl-sn-glycerol 3-phosphate (12-methyl-tridecanoyl, iso-C14) + Coenzyme A  (cytosol)
   Genes: BN2503_RS09940 and BN2503_RS05810
   MetaNetX MNXR28664

95. isotetradecanoyl-1-acylglycerol-3-phosphate O-acyltransferase, EC 2.3.1.51
   1-isotetradecanoyl-sn-glycerol 3-phosphate (12-methyl-tridecanoyl, iso-C14) + fa1coa,Iso-C14:0 CoA Isotetradecanoyl-CoA → Coenzyme A + proton + 1,2-diisotetradecanoyl-sn-glycerol 3-phosphate (12-methyl-tridecanoyl, iso-C14)  (cytosol)
   Genes: BN2503_RS04805
   MetaNetX MNXR28673

96. isotetradecanoyl-phosphatidate cytidylyltransferase, EC 2.7.7.41
   CTP + proton + 1,2-diisotetradecanoyl-sn-glycerol 3-phosphate (12-methyl-tridecanoyl, iso-C14) → CDP-1,2-diisotetradecanoylglycerol (12-methyl-tridecanoyl, iso-C14) + Diphosphate  (cytosol)
   Genes: BN2503_RS03940
   MetaNetX MNXR80503

97. isotetradecanoyl-CDPdiacylglycerolsn-glycerol-3-phosphate 3-phosphatidyltransferase, EC 2.7.8.5
   CDP-1,2-diisotetradecanoylglycerol (12-methyl-tridecanoyl, iso-C14) + Glycerol 3-phosphate → CMP + proton + Phosphatidylglycerophosphate (12-methyltridecanoyl, iso-C14)  (cytosol)
   Genes: BN2503_RS12075
   MetaNetX MNXR28718

98. isotetradecanoyl-Phosphatidylglycerophosphate phosphohydrolase, EC 3.1.3.27
   Water + Phosphatidylglycerophosphate (12-methyltridecanoyl, iso-C14) → Phosphatidylglycerol (12-methyltridecanoyl, iso-C14) + hydrogenphosphate  (cytosol)
   Genes: BN2503_RS08190 or BN2503_RS10415
   MetaNetX MNXR28724

99. isotetradecanoyl-CDPdiacylglycerol-serine O-phosphatidyltransferase, EC 2.7.8.8
   CDP-1,2-diisotetradecanoylglycerol (12-methyl-tridecanoyl, iso-C14) + L-serine → CMP + proton + Phosphatidylserine (12-methyl-tridecanoyl, iso-C14)  (cytosol)
   Genes: BN2503_RS06185 or BN2503_RS02700
   MetaNetX MNXR28685

100. isotetradecanoyl-phosphatidylserine decarboxylase, EC 4.1.1.65
   proton + Phosphatidylserine (12-methyl-tridecanoyl, iso-C14) → Carbon dioxide + Phosphatidylethanolamine (12-methyl-tridecanoyl, iso-C14)  (cytosol)
   Genes: BN2503_RS05400
   MetaNetX MNXR28691

101. isopentadecanoyl-glycerol-3-phosphate O-acyltransferase, EC 2.3.1.15
   Glycerol 3-phosphate + proton + fa3coa,Iso-C15:0 CoA Isopentadecanoyl-CoA → 1-isopentadecanoyl-sn-glycerol 3-phosphate (13-methyl-tetradecanoyl, iso-C15) + Coenzyme A  (cytosol)
   Genes: BN2503_RS05810 and BN2503_RS09940
   MetaNetX MNXR28665

102. isopentadecanoyl-1-acylglycerol-3-phosphate O-acyltransferase, EC 2.3.1.51
   1-isopentadecanoyl-sn-glycerol 3-phosphate (13-methyl-tetradecanoyl, iso-C15) + fa3coa,Iso-C15:0 CoA Isopentadecanoyl-CoA → Coenzyme A + proton + 1,2-diisopentadecanoyl-sn-glycerol 3-phosphate (13-methyl-tetradecanoyl, iso-C15)  (cytosol)
   Genes: BN2503_RS04805
   MetaNetX MNXR28674

103. isopentadecanoyl-phosphatidate cytidylyltransferase, EC 2.7.7.41
   CTP + proton + 1,2-diisopentadecanoyl-sn-glycerol 3-phosphate (13-methyl-tetradecanoyl, iso-C15) → CDP-1,2-diisopentadecanoylglycerol (13-methyl-tetradecanoyl, iso-C15) + Diphosphate  (cytosol)
   Genes: BN2503_RS03940
   MetaNetX MNXR80504

104. isopentadecanoyl-CDPdiacylglycerolsn-glycerol-3-phosphate 3-phosphatidyltransferase, EC 2.7.8.5
   CDP-1,2-diisopentadecanoylglycerol (13-methyl-tetradecanoyl, iso-C15) + Glycerol 3-phosphate → CMP + proton + Phosphatidylglycerophosphate (13-methyltetradecanoyl, iso-C15)  (cytosol)
   Genes: BN2503_RS12075
   MetaNetX MNXR28719

105. isopentadecanoyl-Phosphatidylglycerophosphate phosphohydrolase, EC 3.1.3.27
   Water + Phosphatidylglycerophosphate (13-methyltetradecanoyl, iso-C15) → Phosphatidylglycerol (13-methyltetradecanoyl, iso-C15) + hydrogenphosphate  (cytosol)
   Genes: BN2503_RS08190 or BN2503_RS10415
   MetaNetX MNXR28725

106. isopentadecanoyl-CDPdiacylglycerol-serine O-phosphatidyltransferase, EC 2.7.8.8
   CDP-1,2-diisopentadecanoylglycerol (13-methyl-tetradecanoyl, iso-C15) + L-serine → CMP + proton + Phosphatidylserine (13-methyl-tetradecanoyl, iso-C15)  (cytosol)
   Genes: BN2503_RS06185 or BN2503_RS02700
   MetaNetX MNXR28686

107. isopentadecanoyl-phosphatidylserine decarboxylase, EC 4.1.1.65
   proton + Phosphatidylserine (13-methyl-tetradecanoyl, iso-C15) → Carbon dioxide + Phosphatidylethanolamine (13-methyl-tetradecanoyl, iso-C15)  (cytosol)
   Genes: BN2503_RS05400
   MetaNetX MNXR28692

108. isohexadecanoyl-glycerol-3-phosphate O-acyltransferase, EC 2.3.1.15
   Glycerol 3-phosphate + proton + fa6coa,Iso-C16:0 CoA Isohexadecanoyl-CoA → 1-isohexadecanoyl-sn-glycerol 3-phosphate (14-methyl-pentadecanoyl, iso-C16) + Coenzyme A  (cytosol)
   Genes: BN2503_RS05810 and BN2503_RS09940
   MetaNetX MNXR28667

109. isohexadecanoyl-1-acylglycerol-3-phosphate O-acyltransferase, EC 2.3.1.51
   1-isohexadecanoyl-sn-glycerol 3-phosphate (14-methyl-pentadecanoyl, iso-C16) + fa6coa,Iso-C16:0 CoA Isohexadecanoyl-CoA → Coenzyme A + proton + 1,2-diisohexadecanoyl-sn-glycerol 3-phosphate (14-methyl-pentadecanoyl, iso-C16)  (cytosol)
   Genes: BN2503_RS04805
   MetaNetX MNXR28676

110. isohexadecanoyl-phosphatidate cytidylyltransferase, EC 2.7.7.41
   CTP + proton + 1,2-diisohexadecanoyl-sn-glycerol 3-phosphate (14-methyl-pentadecanoyl, iso-C16) → CDP-1,2-diisohexadecanoylglycerol (14-methyl-pentadecanoyl, iso-C16) + Diphosphate  (cytosol)
   Genes: BN2503_RS03940
   MetaNetX MNXR80506

111. isohexadecanoyl-CDPdiacylglycerolsn-glycerol-3-phosphate 3-phosphatidyltransferase, EC 2.7.8.5
   CDP-1,2-diisohexadecanoylglycerol (14-methyl-pentadecanoyl, iso-C16) + Glycerol 3-phosphate → CMP + proton + Phosphatidylglycerophosphate (14-methylpentadecanoyl, iso-C16)  (cytosol)
   Genes: BN2503_RS12075
   MetaNetX MNXR28721

112. isohexadecanoyl-Phosphatidylglycerophosphate phosphohydrolase, EC 3.1.3.27
   Water + Phosphatidylglycerophosphate (14-methylpentadecanoyl, iso-C16) → Phosphatidylglycerol (14-methylpentadecanoyl, iso-C16) + hydrogenphosphate  (cytosol)
   Genes: BN2503_RS08190 or BN2503_RS10415
   MetaNetX MNXR28727

113. isohexadecanoyl-CDPdiacylglycerol-serine O-phosphatidyltransferase, EC 2.7.8.8
   CDP-1,2-diisohexadecanoylglycerol (14-methyl-pentadecanoyl, iso-C16) + L-serine → CMP + proton + Phosphatidylserine (14-methyl-pentadecanoyl, iso-C16)  (cytosol)
   Genes: BN2503_RS06185 or BN2503_RS02700
   MetaNetX MNXR28688

114. isohexadecanoyl-phosphatidylserine decarboxylase, EC 4.1.1.65
   proton + Phosphatidylserine (14-methyl-pentadecanoyl, iso-C16) → Carbon dioxide + Phosphatidylethanolamine (14-methyl-pentadecanoyl, iso-C16)  (cytosol)
   Genes: BN2503_RS05400
   MetaNetX MNXR28694

115. isoheptadecanoyl-glycerol-3-phosphate O-acyltransferase, EC 2.3.1.15
   Glycerol 3-phosphate + fa11coa, Iso-C17:0 CoA Isoheptadecanoyl-CoA → 1-isoheptadecanoyl-sn-glycerol 3-phosphate (15-methyl-hexadecanoyl, iso-C17) + Coenzyme A  (cytosol)
   Genes: BN2503_RS05810 and BN2503_RS09940
   MetaNetX MNXR28662

116. isoheptadecanoyl-1-acylglycerol-3-phosphate O-acyltransferase, EC 2.3.1.51
   1-isoheptadecanoyl-sn-glycerol 3-phosphate (15-methyl-hexadecanoyl, iso-C17) + fa11coa, Iso-C17:0 CoA Isoheptadecanoyl-CoA → Coenzyme A + 1,2-diisoheptadecanoyl-sn-glycerol 3-phosphate (15-methyl-hexadecanoyl, iso-C17)  (cytosol)
   Genes: BN2503_RS04805
   MetaNetX MNXR28672

117. isoheptadecanoyl-phosphatidate cytidylyltransferase, EC 2.7.7.41
   CTP + proton + 1,2-diisoheptadecanoyl-sn-glycerol 3-phosphate (15-methyl-hexadecanoyl, iso-C17) → CDP-1,2-diisoheptadecanoylglycerol (15-methyl-hexadecanoyl, iso-C17) + Diphosphate  (cytosol)
   Genes: BN2503_RS03940
   MetaNetX MNXR80501

118. isoheptadecanoyl-CDPdiacylglycerolsn-glycerol-3-phosphate 3-phosphatidyltransferase, EC 2.7.8.5
   CDP-1,2-diisoheptadecanoylglycerol (15-methyl-hexadecanoyl, iso-C17) + Glycerol 3-phosphate → CMP + proton + Phosphatidylglycerophosphate (15-methyl-hexadecanoyl, iso-C17)  (cytosol)
   Genes: BN2503_RS12075
   MetaNetX MNXR28716

119. isoheptadecanoyl-Phosphatidylglycerophosphate phosphohydrolase, EC 3.1.3.27
   Water + Phosphatidylglycerophosphate (15-methyl-hexadecanoyl, iso-C17) → Phosphatidylglycerol (15-methyl-hexadecanoyl, iso-C17) + hydrogenphosphate  (cytosol)
   Genes: BN2503_RS08190 or BN2503_RS10415
   MetaNetX MNXR28722

120. isoheptadecanoyl-CDPdiacylglycerol-serine O-phosphatidyltransferase, EC 2.7.8.8
   CDP-1,2-diisoheptadecanoylglycerol (15-methyl-hexadecanoyl, iso-C17) + L-serine → CMP + proton + Phosphatidylserine (15-methyl-hexadecanoyl, iso-C17)  (cytosol)
   Genes: BN2503_RS06185 or BN2503_RS02700
   MetaNetX MNXR28683

121. isoheptadecanoyl-phosphatidylserine decarboxylase, EC 4.1.1.65
   proton + Phosphatidylserine (15-methyl-hexadecanoyl, iso-C17) → Carbon dioxide + Phosphatidylethanolamine (15-methyl-hexadecanoyl, iso-C17)  (cytosol)
   Genes: BN2503_RS05400
   MetaNetX MNXR28689

122. Glycerol-3-Phosphate Dehydrogenase (NAD), EC 1.1.1.94
   Glycerol 3-phosphate + Nicotinamide adenine dinucleotide ⇌ Dihydroxyacetone phosphate + proton + Nicotinamide adenine dinucleotide - reduced  (cytosol)
   Genes: BN2503_RS04690
   MetaNetX MNXR2438

123. Alkaline Phosphatase, EC 3.1.3.1
   Dihydroxyacetone phosphate + Water → glycerone + hydrogenphosphate  (cytosol)
   Genes: BN2503_RS06585 or BN2503_RS08200
   MetaNetX MNXR662

124. glycerol-3-phosphate dehydrogenase (NADP), EC 1.1.1.94
   Glycerol 3-phosphate + Nicotinamide adenine dinucleotide phosphate → Dihydroxyacetone phosphate + proton + Nicotinamide adenine dinucleotide phosphate - reduced  (cytosol)
   Genes: BN2503_RS04690
   Rhea 11099; KEGG R00844; MetaNetX MNXR99877

125. Phosphatidylserine syntase (n-C14:0), EC 2.7.8.8
   CDP-1,2-ditetradecanoylglycerol + L-serine → CMP + proton + phosphatidylserine (ditetradecanoyl, n-C14:0)  (cytosol)
   Genes: BN2503_RS02700 or BN2503_RS06185
   MetaNetX MNXR69813

126. Phosphatidylserine decarboxylase (n-C14:0), EC 4.1.1.65
   proton + phosphatidylserine (ditetradecanoyl, n-C14:0) → Carbon dioxide + phosphatidylethanolamine (ditetradecanoyl, n-C14:0)  (cytosol)
   Genes: BN2503_RS05400
   MetaNetX MNXR69802

127. diacylglycerol kinase (n-C12:0), EC 2.7.1.107
   1,2-Diacyl-sn-glycerol (didodecanoyl, n-C12:0) + ATP → ADP + proton + 1,2-didodecanoyl-sn-glycerol 3-phosphate  (cytosol)
   Genes: BN2503_RS06225
   MetaNetX MNXR94179

128. diacylglycerol kinase (n-C14:0), EC 2.7.1.107
   1,2-Diacyl-sn-glycerol (ditetradecanoyl, n-C14:0) + ATP → ADP + proton + 1,2-ditetradecanoyl-sn-glycerol 3-phosphate  (cytosol)
   Genes: BN2503_RS06225
   MetaNetX MNXR94180

129. diacylglycerol kinase (n-C14:1), EC 2.7.1.107
   1,2-Diacyl-sn-glycerol (ditetradec-7-enoyl, n-C14:1) + ATP → ADP + proton + 1,2-ditetradec-7-enoyl-sn-glycerol 3-phosphate  (cytosol)
   Genes: BN2503_RS06225
   MetaNetX MNXR94181

130. diacylglycerol kinase (n-C16:0), EC 2.7.1.107
   1,2-Diacyl-sn-glycerol (dihexadecanoyl, n-C16:0) + ATP → ADP + proton + 1,2-dihexadecanoyl-sn-glycerol 3-phosphate  (cytosol)
   Genes: BN2503_RS06225
   MetaNetX MNXR82117

131. diacylglycerol kinase (n-C16:1), EC 2.7.1.107
   1,2-Diacyl-sn-glycerol (dihexadec-9-enoyl, n-C16:1) + ATP → ADP + proton + 1,2-dihexadec-9-enoyl-sn-glycerol 3-phosphate  (cytosol)
   Genes: BN2503_RS06225
   MetaNetX MNXR94182

132. diacylglycerol kinase (n-C18:0), EC 2.7.1.107
   1,2-Diacyl-sn-glycerol (dioctadecanoyl, n-C18:0) + ATP → ADP + proton + 1,2-dioctadecanoyl-sn-glycerol 3-phosphate  (cytosol)
   Genes: BN2503_RS06225
   MetaNetX MNXR94183

133. diacylglycerol kinase (n-C18:1), EC 2.7.1.107
   1,2-Diacyl-sn-glycerol (dioctadec-11-enoyl, n-C18:1) + ATP → ADP + proton + 1,2-dioctadec-11-enoyl-sn-glycerol 3-phosphate  (cytosol)
   Genes: BN2503_RS06225
   MetaNetX MNXR94184

134. Glycerophosphodiester Phosphodiesterase (Glycerophosphocholine), EC 3.1.4.2, 3.1.4.46
   sn-Glycero-3-phosphocholine + Water → Choline + Glycerol 3-phosphate + proton  (cytosol)
   Genes: BN2503_RS05000 or BN2503_RS00360
   Rhea 16064; KEGG R01030; MetaNetX MNXR100410

135. anteisoheptadecanoyl-Diacylglycerol kinase, EC 2.7.1.107
   1,2-Dianteisoheptadecanoyl-sn-glycerol + ATP → ADP + proton + 1,2-dianteisoheptadecanoyl-sn-glycerol 3-phosphate (14-methyl-hexadecanoyl, anteiso-C17)  (cytosol)
   Genes: BN2503_RS06225
   MetaNetX MNXR28711

136. anteisopentadecanoyl-Diacylglycerol kinase, EC 2.7.1.107
   1,2-Dianteisopentadecanoyl-sn-glycerol + ATP → ADP + proton + 1,2-dianteisopentadecanoyl-sn-glycerol 3-phosphate (12-methyl-tetradecanoyl, anteiso-C15)  (cytosol)
   Genes: BN2503_RS06225
   MetaNetX MNXR28714

137. isoheptadecanoyl-Diacylglycerol kinase, EC 2.7.1.107
   1,2-Diisoheptadecanoyl-sn-glycerol + ATP → ADP + proton + 1,2-diisoheptadecanoyl-sn-glycerol 3-phosphate (15-methyl-hexadecanoyl, iso-C17)  (cytosol)
   Genes: BN2503_RS06225
   MetaNetX MNXR28710

138. isohexadecanoyl-Diacylglycerol kinase, EC 2.7.1.107
   1,2-Diisohexadecanoyl-sn-glycerol + ATP → ADP + proton + 1,2-diisohexadecanoyl-sn-glycerol 3-phosphate (14-methyl-pentadecanoyl, iso-C16)  (cytosol)
   Genes: BN2503_RS06225
   MetaNetX MNXR28715

139. isopentadecanoyl-Diacylglycerol kinase, EC 2.7.1.107
   1,2-Diisopentadecanoyl-sn-glycerol + ATP → ADP + proton + 1,2-diisopentadecanoyl-sn-glycerol 3-phosphate (13-methyl-tetradecanoyl, iso-C15)  (cytosol)
   Genes: BN2503_RS06225
   MetaNetX MNXR28713

140. isotetradecanoyl-Diacylglycerol kinase, EC 2.7.1.107
   1,2-Diisotetradecanoyl-sn-glycerol + ATP → ADP + proton + 1,2-diisotetradecanoyl-sn-glycerol 3-phosphate (12-methyl-tridecanoyl, iso-C14)  (cytosol)
   Genes: BN2503_RS06225
   MetaNetX MNXR28712

141. Lysophospholipase L1 (2-acylglycerophosphoethanolamine, n-C12:0), EC 3.1.1.5
   1-Acyl-sn-glycero-3-phosphoethanolamine (n-C12:0) + Water → laurate + sn-Glycero-3-phosphoethanolamine + proton  (cytosol)
   Genes: BN2503_RS10570 or BN2503_RS15800
   MetaNetX MNXR94194

142. Glycerophosphodiester phosphodiesterase (Glycerophosphoethanolamine), EC 3.1.4.46
   sn-Glycero-3-phosphoethanolamine + Water → Ethanolamine + Glycerol 3-phosphate + proton  (cytosol)
   Genes: BN2503_RS05000 or BN2503_RS00360
   MetaNetX MNXR2803

143. Lysophospholipase L1 (2-acylglycerophosphoethanolamine, n-C14:0), EC 3.1.1.5
   1-Acyl-sn-glycero-3-phosphoethanolamine (n-C14:0) + Water → sn-Glycero-3-phosphoethanolamine + proton + tetradecanoate (n-C14:0)  (cytosol)
   Genes: BN2503_RS15800 or BN2503_RS10570
   MetaNetX MNXR3277

144. Lysophospholipase L1 (2-acylglycerophosphoethanolamine, n-C14:1), EC 3.1.1.5
   1-Acyl-sn-glycero-3-phosphoethanolamine (n-C14:1) + Water → sn-Glycero-3-phosphoethanolamine + proton + tetradecenoate (n-C14:1)  (cytosol)
   Genes: BN2503_RS10570 or BN2503_RS15800
   MetaNetX MNXR94195

145. Lysophospholipase L1 (2-acylglycerophosphoethanolamine, n-C16:0), EC 3.1.1.5
   1-Acyl-sn-glycero-3-phosphoethanolamine (n-C16:0) + Water → sn-Glycero-3-phosphoethanolamine + proton + Hexadecanoate (n-C16:0)  (cytosol)
   Genes: BN2503_RS15800 or BN2503_RS10570
   MetaNetX MNXR3279

146. Lysophospholipase L1 (2-acylglycerophosphoethanolamine, n-C16:1), EC 3.1.1.5
   1-Acyl-sn-glycero-3-phosphoethanolamine (n-C16:1) + Water → sn-Glycero-3-phosphoethanolamine + proton + Hexadecenoate (n-C16:1)  (cytosol)
   Genes: BN2503_RS10570 or BN2503_RS15800
   MetaNetX MNXR94196

147. Lysophospholipase L1 (2-acylglycerophosphoethanolamine, n-C18:0), EC 3.1.1.5
   1-Acyl-sn-glycero-3-phosphoethanolamine (n-C18:0) + Water → sn-Glycero-3-phosphoethanolamine + proton + octadecanoate (n-C18:0)  (cytosol)
   Genes: BN2503_RS10570 or BN2503_RS15800
   MetaNetX MNXR80382

148. Lysophospholipase L1 (2-acylglycerophosphoethanolamine, n-C18:1), EC 3.1.1.5
   1-Acyl-sn-glycero-3-phosphoethanolamine (n-C18:1) + Water → sn-Glycero-3-phosphoethanolamine + proton + octadecenoate (n-C18:1)  (cytosol)
   Genes: BN2503_RS10570 or BN2503_RS15800
   MetaNetX MNXR80383

149. Lysophospholipase L1 (2-acylglycerophosphoglycerol, n-C12:0), EC 3.1.1.5
   1-Acyl-sn-glycero-3-phosphoglycerol (n-C12:0) + Water → laurate + Glycerophosphoglycerol + proton  (cytosol)
   Genes: BN2503_RS15800 or BN2503_RS10570
   MetaNetX MNXR94197

150. Glycerophosphodiester phosphodiesterase (Glycerophosphoglycerol), EC 3.1.4.46
   Glycerophosphoglycerol + Water → Glycerol 3-phosphate + Glycerol + proton  (cytosol)
   Genes: BN2503_RS00360 or BN2503_RS05000
   MetaNetX MNXR69183

151. Lysophospholipase L1 (2-acylglycerophosphoglycerol, n-C14:0), EC 3.1.1.5
   1-Acyl-sn-glycero-3-phosphoglycerol (n-C14:0) + Water → Glycerophosphoglycerol + proton + tetradecanoate (n-C14:0)  (cytosol)
   Genes: BN2503_RS15800 or BN2503_RS10570
   MetaNetX MNXR94198

152. Lysophospholipase L1 (2-acylglycerophosphoglycerol, n-C14:1), EC 3.1.1.5
   1-Acyl-sn-glycero-3-phosphoglycerol (n-C14:1) + Water → Glycerophosphoglycerol + proton + tetradecenoate (n-C14:1)  (cytosol)
   Genes: BN2503_RS10570 or BN2503_RS15800
   MetaNetX MNXR94199

153. Lysophospholipase L1 (2-acylglycerophosphoglycerol, n-C16:0), EC 3.1.1.5
   1-Acyl-sn-glycero-3-phosphoglycerol (n-C16:0) + Water → Glycerophosphoglycerol + proton + Hexadecanoate (n-C16:0)  (cytosol)
   Genes: BN2503_RS10570 or BN2503_RS15800
   MetaNetX MNXR94200

154. Lysophospholipase L1 (2-acylglycerophosphoglycerol, n-C16:1), EC 3.1.1.5
   1-Acyl-sn-glycero-3-phosphoglycerol (n-C16:1) + Water → Glycerophosphoglycerol + proton + Hexadecenoate (n-C16:1)  (cytosol)
   Genes: BN2503_RS10570 or BN2503_RS15800
   MetaNetX MNXR94201

155. Lysophospholipase L1 (2-acylglycerophosphoglycerol, n-C18:0), EC 3.1.1.5
   1-Acyl-sn-glycero-3-phosphoglycerol (n-C18:0) + Water → Glycerophosphoglycerol + proton + octadecanoate (n-C18:0)  (cytosol)
   Genes: BN2503_RS15800 or BN2503_RS10570
   MetaNetX MNXR94202

156. Lysophospholipase L1 (2-acylglycerophosphoglycerol, n-C18:1), EC 3.1.1.5
   1-Acyl-sn-glycero-3-phosphoglycerol (n-C18:1) + Water → Glycerophosphoglycerol + proton + octadecenoate (n-C18:1)  (cytosol)
   Genes: BN2503_RS15800 or BN2503_RS10570
   MetaNetX MNXR69346

157. Lysophospholipase L2 (2-acylglycerophosphotidate, n-C12:0), EC 3.1.1.5
   2-dodecanoyl-sn-glycerol 3-phosphate + Water → laurate + Glycerol 3-phosphate + 2 proton  (cytosol)
   Genes: BN2503_RS10570 or BN2503_RS15800
   MetaNetX MNXR69347

158. Lysophospholipase L2 (2-acylglycerophosphotidate, n-C14:0), EC 3.1.1.5
   2-tetradecanoyl-sn-glycerol 3-phosphate + Water → Glycerol 3-phosphate + 2 proton + tetradecanoate (n-C14:0)  (cytosol)
   Genes: BN2503_RS15800 or BN2503_RS10570
   MetaNetX MNXR69348

159. Lysophospholipase L2 (2-acylglycerophosphotidate, n-C14:1), EC 3.1.1.5
   2-tetradec-7-enoyl-sn-glycerol 3-phosphate + Water → Glycerol 3-phosphate + 2 proton + tetradecenoate (n-C14:1)  (cytosol)
   Genes: BN2503_RS10570 or BN2503_RS15800
   MetaNetX MNXR69349

160. Lysophospholipase L2 (2-acylglycerophosphotidate, n-C16:0), EC 3.1.1.5
   2-hexadecanoyl-sn-glycerol 3-phosphate + Water → Glycerol 3-phosphate + 2 proton + Hexadecanoate (n-C16:0)  (cytosol)
   Genes: BN2503_RS15800 or BN2503_RS10570
   MetaNetX MNXR83224

161. Lysophospholipase L2 (2-acylglycerophosphotidate, n-C16:1), EC 3.1.1.5
   2-hexadec-9-enoyl-sn-glycerol 3-phosphate + Water → Glycerol 3-phosphate + 2 proton + Hexadecenoate (n-C16:1)  (cytosol)
   Genes: BN2503_RS15800 or BN2503_RS10570
   MetaNetX MNXR80385

162. Lysophospholipase L2 (2-acylglycerophosphotidate, n-C18:0), EC 3.1.1.5
   2-octadecanoyl-sn-glycerol 3-phosphate + Water → Glycerol 3-phosphate + 2 proton + octadecanoate (n-C18:0)  (cytosol)
   Genes: BN2503_RS15800 or BN2503_RS10570
   MetaNetX MNXR83225

163. Lysophospholipase L2 (2-acylglycerophosphotidate, n-C18:1), EC 3.1.1.5
   2-octadec-11-enoyl-sn-glycerol 3-phosphate + Water → Glycerol 3-phosphate + 2 proton + octadecenoate (n-C18:1)  (cytosol)
   Genes: BN2503_RS15800 or BN2503_RS10570
   MetaNetX MNXR69352

164. Lysophospholipase L2 (2-acylglycerophosphoethanolamine, n-C12:0), EC 3.1.1.5
   2-Acyl-sn-glycero-3-phosphoethanolamine (n-C12:0) + Water → laurate + sn-Glycero-3-phosphoethanolamine + proton  (cytosol)
   Genes: BN2503_RS15800 or BN2503_RS10570
   MetaNetX MNXR94217

165. Lysophospholipase L2 (2-acylglycerophosphoethanolamine, n-C14:0), EC 3.1.1.5
   2-Acyl-sn-glycero-3-phosphoethanolamine (n-C14:0) + Water → sn-Glycero-3-phosphoethanolamine + proton + tetradecanoate (n-C14:0)  (cytosol)
   Genes: BN2503_RS15800 or BN2503_RS10570
   MetaNetX MNXR3312

166. Lysophospholipase L2 (2-acylglycerophosphoethanolamine, n-C14:1), EC 3.1.1.5
   2-Acyl-sn-glycero-3-phosphoethanolamine (n-C14:1) + Water → sn-Glycero-3-phosphoethanolamine + proton + tetradecenoate (n-C14:1)  (cytosol)
   Genes: BN2503_RS10570 or BN2503_RS15800
   MetaNetX MNXR94218

167. Lysophospholipase L2 (2-acylglycerophosphoethanolamine, n-C16:0), EC 3.1.1.5
   2-Acyl-sn-glycero-3-phosphoethanolamine (n-C16:0) + Water → sn-Glycero-3-phosphoethanolamine + proton + Hexadecanoate (n-C16:0)  (cytosol)
   Genes: BN2503_RS10570 or BN2503_RS15800
   MetaNetX MNXR69370

168. Lysophospholipase L2 (2-acylglycerophosphoethanolamine, n-C16:1), EC 3.1.1.5
   2-Acyl-sn-glycero-3-phosphoethanolamine (n-C16:1) + Water → sn-Glycero-3-phosphoethanolamine + proton + Hexadecenoate (n-C16:1)  (cytosol)
   Genes: BN2503_RS15800 or BN2503_RS10570
   MetaNetX MNXR94219

169. Lysophospholipase L2 (2-acylglycerophosphoethanolamine, n-C18:0), EC 3.1.1.5
   2-Acyl-sn-glycero-3-phosphoethanolamine (n-C18:0) + Water → sn-Glycero-3-phosphoethanolamine + proton + octadecanoate (n-C18:0)  (cytosol)
   Genes: BN2503_RS10570 or BN2503_RS15800
   MetaNetX MNXR69371

170. Lysophospholipase L2 (2-acylglycerophosphoethanolamine, n-C18:1), EC 3.1.1.5
   2-Acyl-sn-glycero-3-phosphoethanolamine (n-C18:1) + Water → sn-Glycero-3-phosphoethanolamine + proton + octadecenoate (n-C18:1)  (cytosol)
   Genes: BN2503_RS15800 or BN2503_RS10570
   MetaNetX MNXR94220

171. Lysophospholipase L2 (2-acylglycerophosphoglycerol, n-C12:0), EC 3.1.1.5
   2-Acyl-sn-glycero-3-phosphoglycerol (n-C12:0) + Water → laurate + Glycerophosphoglycerol + proton  (cytosol)
   Genes: BN2503_RS10570 or BN2503_RS15800
   MetaNetX MNXR94221

172. Lysophospholipase L2 (2-acylglycerophosphoglycerol, n-C14:0), EC 3.1.1.5
   2-Acyl-sn-glycero-3-phosphoglycerol (n-C14:0) + Water → Glycerophosphoglycerol + proton + tetradecanoate (n-C14:0)  (cytosol)
   Genes: BN2503_RS15800 or BN2503_RS10570
   MetaNetX MNXR94222

173. Lysophospholipase L2 (2-acylglycerophosphoglycerol, n-C14:1), EC 3.1.1.5
   2-Acyl-sn-glycero-3-phosphoglycerol (n-C14:1) + Water → Glycerophosphoglycerol + proton + tetradecenoate (n-C14:1)  (cytosol)
   Genes: BN2503_RS15800 or BN2503_RS10570
   MetaNetX MNXR94223

174. Lysophospholipase L2 (2-acylglycerophosphoglycerol, n-C16:0), EC 3.1.1.5
   2-Acyl-sn-glycero-3-phosphoglycerol (n-C16:0) + Water → Glycerophosphoglycerol + proton + Hexadecanoate (n-C16:0)  (cytosol)
   Genes: BN2503_RS10570 or BN2503_RS15800
   MetaNetX MNXR94224

175. Lysophospholipase L2 (2-acylglycerophosphoglycerol, n-C16:1), EC 3.1.1.5
   2-Acyl-sn-glycero-3-phosphoglycerol (n-C16:1) + Water → Glycerophosphoglycerol + proton + Hexadecenoate (n-C16:1)  (cytosol)
   Genes: BN2503_RS10570 or BN2503_RS15800
   MetaNetX MNXR94225

176. Lysophospholipase L2 (2-acylglycerophosphoglycerol, n-C18:0), EC 3.1.1.5
   2-Acyl-sn-glycero-3-phosphoglycerol (n-C18:0) + Water → Glycerophosphoglycerol + proton + octadecanoate (n-C18:0)  (cytosol)
   Genes: BN2503_RS15800 or BN2503_RS10570
   MetaNetX MNXR94226

177. Lysophospholipase L2 (2-acylglycerophosphoglycerol, n-C18:1), EC 3.1.1.5
   2-Acyl-sn-glycero-3-phosphoglycerol (n-C18:1) + Water → Glycerophosphoglycerol + proton + octadecenoate (n-C18:1)  (cytosol)
   Genes: BN2503_RS15800 or BN2503_RS10570
   MetaNetX MNXR94227